Regulon: LOC105041345 targets (part 1 of 2)
Species: Elaeis guineensis
Database: PlantRegMap
Product: ethylene-responsive transcription factor ERF014
Method: promoter scan with the factor's binding motif, no further support

Genes with the motif in their promoter (2920):
LOC105031959, LOC105031960, LOC105031980, LOC105031985, LOC105031993, LOC105032004, LOC105032008, LOC105032012, LOC105032015, LOC105032017, LOC105032033, LOC105032047, LOC105032052, LOC105032053, LOC105032083, LOC105032098, LOC105032100, LOC105032107, LOC105032108, LOC105032113, LOC105032124, LOC105032127, LOC105032129, LOC105032138, LOC105032145,
LOC105032147, LOC105032154, LOC105032156, LOC105032159, LOC105032174, LOC105032180, LOC105032189, LOC105032199, LOC105032236, LOC105032237, LOC105032238, LOC105032244, LOC105032254, LOC105032259, LOC105032265, LOC105032267, LOC105032270, LOC105032293, LOC105032333, LOC105032336, LOC105032344, LOC105032352, LOC105032383, LOC105032399, LOC105032402,
LOC105032413, LOC105032415, LOC105032435, LOC105032441, LOC105032471, LOC105032474, LOC105032488, LOC105032491, LOC105032494, LOC105032495, LOC105032505, LOC105032514, LOC105032528, LOC105032529, LOC105032540, LOC105032549, LOC105032559, LOC105032574, LOC105032575, LOC105032577, LOC105032582, LOC105032602, LOC105032613, LOC105032625, LOC105032629,
LOC105032632, LOC105032645, LOC105032656, LOC105032669, LOC105032697, LOC105032698, LOC105032713, LOC105032726, LOC105032792, LOC105032804, LOC105032809, LOC105032824, LOC105032825, LOC105032839, LOC105032843, LOC105032855, LOC105032864, LOC105032870, LOC105032875, LOC105032893, LOC105032901, LOC105032933, LOC105032935, LOC105032937, LOC105032939,
LOC105032949, LOC105032962, LOC105032974, LOC105032986, LOC105032991, LOC105033005, LOC105033012, LOC105033023, LOC105033029, LOC105033031, LOC105033035, LOC105033056, LOC105033091, LOC105033094, LOC105033105, LOC105033115, LOC105033119, LOC105033140, LOC105033144, LOC105033166, LOC105033168, LOC105033169, LOC105033176, LOC105033187, LOC105033203,
LOC105033210, LOC105033213, LOC105033225, LOC105033245, LOC105033248, LOC105033257, LOC105033260, LOC105033274, LOC105033286, LOC105033287, LOC105033299, LOC105033300, LOC105033301, LOC105033329, LOC105033336, LOC105033356, LOC105033379, LOC105033380, LOC105033411, LOC105033453, LOC105033455, LOC105033458, LOC105033467, LOC105033471, LOC105033502,
LOC105033521, LOC105033542, LOC105033543, LOC105033586, LOC105033599, LOC105033606, LOC105033655, LOC105033683, LOC105033705, LOC105033754, LOC105033757, LOC105033758, LOC105033762, LOC105033764, LOC105033770, LOC105033775, LOC105033836, LOC105033838, LOC105033840, LOC105033872, LOC105033885, LOC105033913, LOC105033935, LOC105033937, LOC105033949,
LOC105033955, LOC105033961, LOC105033976, LOC105033982, LOC105033985, LOC105033995, LOC105034001, LOC105034004, LOC105034012, LOC105034018, LOC105034043, LOC105034059, LOC105034072, LOC105034100, LOC105034115, LOC105034122, LOC105034124, LOC105034140, LOC105034142, LOC105034150, LOC105034151, LOC105034171, LOC105034175, LOC105034202, LOC105034227,
LOC105034233, LOC105034236, LOC105034242, LOC105034243, LOC105034266, LOC105034276, LOC105034283, LOC105034285, LOC105034309, LOC105034316, LOC105034319, LOC105034333, LOC105034342, LOC105034361, LOC105034363, LOC105034371, LOC105034380, LOC105034390, LOC105034395, LOC105034409, LOC105034410, LOC105034422, LOC105034425, LOC105034430, LOC105034441,
LOC105034447, LOC105034448, LOC105034473, LOC105034480, LOC105034488, LOC105034492, LOC105034505, LOC105034506, LOC105034509, LOC105034527, LOC105034535, LOC105034537, LOC105034541, LOC105034547, LOC105034557, LOC105034558, LOC105034566, LOC105034568, LOC105034570, LOC105034589, LOC105034593, LOC105034617, LOC105034635, LOC105034658, LOC105034667,
LOC105034670, LOC105034673, LOC105034680, LOC105034683, LOC105034697, LOC105034699, LOC105034712, LOC105034727, LOC105034737, LOC105034763, LOC105034771, LOC105034815, LOC105034845, LOC105034856, LOC105034873, LOC105034881, LOC105034893, LOC105034895, LOC105034901, LOC105034907, LOC105034908, LOC105034914, LOC105034916, LOC105034921, LOC105034929,
LOC105034934, LOC105034940, LOC105034942, LOC105034946, LOC105034949, LOC105034950, LOC105034964, LOC105035008, LOC105035044, LOC105035055, LOC105035062, LOC105035066, LOC105035070, LOC105035090, LOC105035095, LOC105035103, LOC105035121, LOC105035134, LOC105035139, LOC105035169, LOC105035175, LOC105035186, LOC105035218, LOC105035242, LOC105035258,
LOC105035262, LOC105035266, LOC105035272, LOC105035276, LOC105035296, LOC105035304, LOC105035310, LOC105035323, LOC105035326, LOC105035327, LOC105035344, LOC105035387, LOC105035393, LOC105035394, LOC105035398, LOC105035414, LOC105035418, LOC105035427, LOC105035436, LOC105035458, LOC105035459, LOC105035466, LOC105035474, LOC105035475, LOC105035485,
LOC105035491, LOC105035509, LOC105035524, LOC105035544, LOC105035555, LOC105035565, LOC105035573, LOC105035576, LOC105035581, LOC105035585, LOC105035589, LOC105035601, LOC105035612, LOC105035632, LOC105035659, LOC105035677, LOC105035707, LOC105035737, LOC105035743, LOC105035748, LOC105035762, LOC105035771, LOC105035800, LOC105035810, LOC105035849,
LOC105035854, LOC105035855, LOC105035861, LOC105035868, LOC105035870, LOC105035880, LOC105035883, LOC105035892, LOC105035906, LOC105035917, LOC105035922, LOC105035928, LOC105035941, LOC105035942, LOC105035950, LOC105035955, LOC105035966, LOC105035978, LOC105035982, LOC105036002, LOC105036013, LOC105036016, LOC105036029, LOC105036032, LOC105036095,
LOC105036111, LOC105036129, LOC105036130, LOC105036131, LOC105036147, LOC105036160, LOC105036169, LOC105036182, LOC105036189, LOC105036211, LOC105036222, LOC105036225, LOC105036227, LOC105036276, LOC105036282, LOC105036303, LOC105036354, LOC105036367, LOC105036371, LOC105036381, LOC105036417, LOC105036427, LOC105036430, LOC105036431, LOC105036438,
LOC105036452, LOC105036458, LOC105036465, LOC105036466, LOC105036480, LOC105036483, LOC105036489, LOC105036514, LOC105036515, LOC105036518, LOC105036540, LOC105036551, LOC105036553, LOC105036612, LOC105036652, LOC105036659, LOC105036673, LOC105036674, LOC105036685, LOC105036721, LOC105036733, LOC105036761, LOC105036764, LOC105036771, LOC105036817,
LOC105036824, LOC105036827, LOC105036830, LOC105036844, LOC105036845, LOC105036862, LOC105036877, LOC105036886, LOC105036905, LOC105036914, LOC105036915, LOC105036932, LOC105036942, LOC105036944, LOC105036961, LOC105036962, LOC105036999, LOC105037012, LOC105037017, LOC105037034, LOC105037057, LOC105037059, LOC105037082, LOC105037083, LOC105037084,
LOC105037107, LOC105037169, LOC105037175, LOC105037181, LOC105037209, LOC105037223, LOC105037227, LOC105037244, LOC105037256, LOC105037263, LOC105037268, LOC105037287, LOC105037289, LOC105037298, LOC105037303, LOC105037308, LOC105037314, LOC105037332, LOC105037341, LOC105037344, LOC105037353, LOC105037378, LOC105037379, LOC105037380, LOC105037382,
LOC105037383, LOC105037384, LOC105037390, LOC105037407, LOC105037440, LOC105037442, LOC105037449, LOC105037450, LOC105037457, LOC105037469, LOC105037480, LOC105037482, LOC105037487, LOC105037490, LOC105037499, LOC105037518, LOC105037525, LOC105037526, LOC105037532, LOC105037533, LOC105037548, LOC105037560, LOC105037564, LOC105037575, LOC105037580,
LOC105037628, LOC105037660, LOC105037690, LOC105037704, LOC105037709, LOC105037710, LOC105037711, LOC105037712, LOC105037719, LOC105037733, LOC105037741, LOC105037752, LOC105037755, LOC105037757, LOC105037813, LOC105037817, LOC105037838, LOC105037863, LOC105037867, LOC105037869, LOC105037877, LOC105037909, LOC105037920, LOC105037926, LOC105037970,
LOC105037982, LOC105037994, LOC105038005, LOC105038017, LOC105038044, LOC105038064, LOC105038073, LOC105038076, LOC105038093, LOC105038123, LOC105038131, LOC105038135, LOC105038140, LOC105038141, LOC105038146, LOC105038179, LOC105038184, LOC105038185, LOC105038186, LOC105038188, LOC105038196, LOC105038200, LOC105038205, LOC105038220, LOC105038230,
LOC105038234, LOC105038264, LOC105038282, LOC105038313, LOC105038320, LOC105038328, LOC105038330, LOC105038331, LOC105038338, LOC105038342, LOC105038360, LOC105038373, LOC105038384, LOC105038396, LOC105038399, LOC105038413, LOC105038421, LOC105038422, LOC105038423, LOC105038463, LOC105038472, LOC105038483, LOC105038488, LOC105038495, LOC105038496,
LOC105038511, LOC105038519, LOC105038529, LOC105038531, LOC105038541, LOC105038562, LOC105038584, LOC105038585, LOC105038593, LOC105038598, LOC105038617, LOC105038635, LOC105038657, LOC105038664, LOC105038678, LOC105038688, LOC105038709, LOC105038731, LOC105038734, LOC105038744, LOC105038753, LOC105038757, LOC105038766, LOC105038768, LOC105038777,
LOC105038815, LOC105038816, LOC105038825, LOC105038826, LOC105038829, LOC105038837, LOC105038846, LOC105038857, LOC105038861, LOC105038865, LOC105038866, LOC105038868, LOC105038876, LOC105038889, LOC105038902, LOC105038913, LOC105038924, LOC105038942, LOC105038948, LOC105038965, LOC105038970, LOC105038978, LOC105038982, LOC105038989, LOC105038994,
LOC105038995, LOC105038999, LOC105039001, LOC105039014, LOC105039032, LOC105039033, LOC105039053, LOC105039056, LOC105039060, LOC105039061, LOC105039079, LOC105039096, LOC105039137, LOC105039153, LOC105039183, LOC105039202, LOC105039221, LOC105039225, LOC105039236, LOC105039259, LOC105039263, LOC105039269, LOC105039270, LOC105039286, LOC105039288,
LOC105039298, LOC105039324, LOC105039337, LOC105039344, LOC105039368, LOC105039372, LOC105039383, LOC105039384, LOC105039390, LOC105039393, LOC105039396, LOC105039424, LOC105039432, LOC105039440, LOC105039443, LOC105039444, LOC105039445, LOC105039482, LOC105039487, LOC105039489, LOC105039492, LOC105039503, LOC105039504, LOC105039506, LOC105039510,
LOC105039554, LOC105039563, LOC105039578, LOC105039624, LOC105039630, LOC105039633, LOC105039653, LOC105039654, LOC105039655, LOC105039658, LOC105039659, LOC105039663, LOC105039665, LOC105039678, LOC105039684, LOC105039687, LOC105039688, LOC105039696, LOC105039701, LOC105039702, LOC105039713, LOC105039717, LOC105039733, LOC105039735, LOC105039748,
LOC105039753, LOC105039776, LOC105039779, LOC105039783, LOC105039787, LOC105039788, LOC105039808, LOC105039813, LOC105039818, LOC105039819, LOC105039831, LOC105039835, LOC105039848, LOC105039852, LOC105039874, LOC105039897, LOC105039901, LOC105039922, LOC105039940, LOC105039944, LOC105039950, LOC105039952, LOC105039961, LOC105039968, LOC105039969,
LOC105039970, LOC105039974, LOC105039982, LOC105039999, LOC105040000, LOC105040002, LOC105040016, LOC105040025, LOC105040026, LOC105040030, LOC105040031, LOC105040033, LOC105040047, LOC105040049, LOC105040054, LOC105040067, LOC105040076, LOC105040106, LOC105040109, LOC105040155, LOC105040158, LOC105040168, LOC105040174, LOC105040184, LOC105040197,
LOC105040230, LOC105040236, LOC105040237, LOC105040240, LOC105040265, LOC105040267, LOC105040280, LOC105040284, LOC105040288, LOC105040294, LOC105040300, LOC105040318, LOC105040329, LOC105040334, LOC105040353, LOC105040354, LOC105040377, LOC105040379, LOC105040385, LOC105040393, LOC105040415, LOC105040416, LOC105040442, LOC105040443, LOC105040445,
LOC105040451, LOC105040455, LOC105040457, LOC105040484, LOC105040499, LOC105040522, LOC105040526, LOC105040527, LOC105040542, LOC105040544, LOC105040551, LOC105040564, LOC105040565, LOC105040573, LOC105040589, LOC105040599, LOC105040615, LOC105040616, LOC105040619, LOC105040625, LOC105040627, LOC105040628, LOC105040629, LOC105040638, LOC105040643,
LOC105040651, LOC105040660, LOC105040662, LOC105040674, LOC105040703, LOC105040709, LOC105040719, LOC105040735, LOC105040763, LOC105040770, LOC105040781, LOC105040801, LOC105040811, LOC105040838, LOC105040841, LOC105040845, LOC105040860, LOC105040888, LOC105040890, LOC105040903, LOC105040912, LOC105040915, LOC105040927, LOC105040937, LOC105040969,
LOC105040980, LOC105040991, LOC105041013, LOC105041015, LOC105041023, LOC105041043, LOC105041062, LOC105041065, LOC105041075, LOC105041077, LOC105041086, LOC105041092, LOC105041104, LOC105041123, LOC105041146, LOC105041150, LOC105041157, LOC105041166, LOC105041171, LOC105041198, LOC105041204, LOC105041217, LOC105041236, LOC105041247, LOC105041269,
LOC105041272, LOC105041281, LOC105041284, LOC105041298, LOC105041299, LOC105041316, LOC105041340, LOC105041347, LOC105041352, LOC105041359, LOC105041378, LOC105041379, LOC105041383, LOC105041394, LOC105041397, LOC105041411, LOC105041412, LOC105041414, LOC105041421, LOC105041437, LOC105041438, LOC105041440, LOC105041442, LOC105041457, LOC105041463,
LOC105041467, LOC105041499, LOC105041503, LOC105041504, LOC105041505, LOC105041519, LOC105041530, LOC105041540, LOC105041544, LOC105041546, LOC105041567, LOC105041576, LOC105041590, LOC105041592, LOC105041595, LOC105041598, LOC105041622, LOC105041637, LOC105041645, LOC105041659, LOC105041666, LOC105041694, LOC105041700, LOC105041701, LOC105041704,
LOC105041707, LOC105041721, LOC105041728, LOC105041756, LOC105041767, LOC105041769, LOC105041783, LOC105041785, LOC105041791, LOC105041792, LOC105041798, LOC105041806, LOC105041815, LOC105041837, LOC105041844, LOC105041847, LOC105041850, LOC105041857, LOC105041866, LOC105041899, LOC105041913, LOC105041916, LOC105041917, LOC105041919, LOC105041923,
LOC105041928, LOC105041943, LOC105041944, LOC105041955, LOC105041956, LOC105041962, LOC105041984, LOC105041987, LOC105041993, LOC105041994, LOC105041996, LOC105042001, LOC105042014, LOC105042016, LOC105042030, LOC105042072, LOC105042076, LOC105042080, LOC105042089, LOC105042095, LOC105042111, LOC105042132, LOC105042136, LOC105042152, LOC105042160,
LOC105042201, LOC105042203, LOC105042219, LOC105042222, LOC105042248, LOC105042274, LOC105042278, LOC105042283, LOC105042294, LOC105042297, LOC105042298, LOC105042300, LOC105042337, LOC105042359, LOC105042360, LOC105042381, LOC105042387, LOC105042397, LOC105042398, LOC105042400, LOC105042402, LOC105042419, LOC105042422, LOC105042423, LOC105042430,
LOC105042454, LOC105042462, LOC105042468, LOC105042493, LOC105042518, LOC105042538, LOC105042541, LOC105042542, LOC105042543, LOC105042550, LOC105042558, LOC105042560, LOC105042581, LOC105042585, LOC105042591, LOC105042592, LOC105042603, LOC105042629, LOC105042641, LOC105042696, LOC105042704, LOC105042706, LOC105042714, LOC105042760, LOC105042762,
LOC105042770, LOC105042771, LOC105042772, LOC105042774, LOC105042795, LOC105042803, LOC105042810, LOC105042814, LOC105042818, LOC105042819, LOC105042859, LOC105042860, LOC105042871, LOC105042873, LOC105042880, LOC105042888, LOC105042889, LOC105042893, LOC105042904, LOC105042905, LOC105042915, LOC105042943, LOC105042949, LOC105042950, LOC105042951,
LOC105042954, LOC105042972, LOC105042976, LOC105042984, LOC105043014, LOC105043054, LOC105043055, LOC105043079, LOC105043082, LOC105043088, LOC105043115, LOC105043118, LOC105043123, LOC105043131, LOC105043142, LOC105043162, LOC105043174, LOC105043178, LOC105043184, LOC105043185, LOC105043197, LOC105043220, LOC105043228, LOC105043233, LOC105043236,
LOC105043244, LOC105043252, LOC105043259, LOC105043266, LOC105043267, LOC105043279, LOC105043290, LOC105043298, LOC105043307, LOC105043317, LOC105043334, LOC105043347, LOC105043355, LOC105043357, LOC105043360, LOC105043377, LOC105043382, LOC105043383, LOC105043409, LOC105043412, LOC105043417, LOC105043434, LOC105043469, LOC105043472, LOC105043481,
LOC105043484, LOC105043489, LOC105043522, LOC105043541, LOC105043574, LOC105043609, LOC105043610, LOC105043626, LOC105043631, LOC105043647, LOC105043652, LOC105043656, LOC105043696, LOC105043704, LOC105043713, LOC105043728, LOC105043741, LOC105043750, LOC105043775, LOC105043780, LOC105043787, LOC105043788, LOC105043793, LOC105043803, LOC105043820,
LOC105043822, LOC105043828, LOC105043836, LOC105043841, LOC105043848, LOC105043866, LOC105043876, LOC105043883, LOC105043888, LOC105043926, LOC105043932, LOC105043937, LOC105043942, LOC105043945, LOC105043948, LOC105043963, LOC105043968, LOC105043999, LOC105044001, LOC105044004, LOC105044005, LOC105044006, LOC105044008, LOC105044014, LOC105044022,
LOC105044042, LOC105044051, LOC105044053, LOC105044069, LOC105044084, LOC105044101, LOC105044109, LOC105044114, LOC105044119, LOC105044131, LOC105044153, LOC105044172, LOC105044184, LOC105044197, LOC105044201, LOC105044202, LOC105044213, LOC105044252, LOC105044263, LOC105044277, LOC105044316, LOC105044320, LOC105044327, LOC105044332, LOC105044343,
LOC105044347, LOC105044356, LOC105044360, LOC105044363, LOC105044408, LOC105044411, LOC105044424, LOC105044425, LOC105044437, LOC105044455, LOC105044459, LOC105044461, LOC105044465, LOC105044472, LOC105044481, LOC105044486, LOC105044540, LOC105044563, LOC105044571, LOC105044580, LOC105044591, LOC105044595, LOC105044611, LOC105044612, LOC105044640,
LOC105044641, LOC105044656, LOC105044661, LOC105044666, LOC105044670, LOC105044671, LOC105044687, LOC105044688, LOC105044695, LOC105044714, LOC105044757, LOC105044779, LOC105044796, LOC105044797, LOC105044805, LOC105044822, LOC105044841, LOC105044848, LOC105044857, LOC105044861, LOC105044877, LOC105044889, LOC105044900, LOC105044917, LOC105044927,
LOC105044930, LOC105044934, LOC105044937, LOC105044942, LOC105044943, LOC105044944, LOC105044947, LOC105045004, LOC105045029, LOC105045034, LOC105045038, LOC105045044, LOC105045045, LOC105045054, LOC105045069, LOC105045077, LOC105045079, LOC105045089, LOC105045130, LOC105045131, LOC105045152, LOC105045154, LOC105045169, LOC105045172, LOC105045175,
LOC105045181, LOC105045191, LOC105045199, LOC105045204, LOC105045233, LOC105045248, LOC105045251, LOC105045263, LOC105045288, LOC105045293, LOC105045296, LOC105045302, LOC105045348, LOC105045350, LOC105045355, LOC105045358, LOC105045378, LOC105045383, LOC105045389, LOC105045401, LOC105045404, LOC105045411, LOC105045422, LOC105045423, LOC105045433,
LOC105045435, LOC105045446, LOC105045466, LOC105045487, LOC105045491, LOC105045493, LOC105045495, LOC105045509, LOC105045514, LOC105045516, LOC105045521, LOC105045522, LOC105045526, LOC105045530, LOC105045536, LOC105045541, LOC105045542, LOC105045543, LOC105045550, LOC105045553, LOC105045554, LOC105045572, LOC105045582, LOC105045591, LOC105045603,
LOC105045605, LOC105045620, LOC105045622, LOC105045628, LOC105045640, LOC105045646, LOC105045664, LOC105045686, LOC105045691, LOC105045696, LOC105045697, LOC105045703, LOC105045735, LOC105045738, LOC105045756, LOC105045760, LOC105045771, LOC105045794, LOC105045796, LOC105045800, LOC105045821, LOC105045822, LOC105045827, LOC105045828, LOC105045833,
LOC105045840, LOC105045869, LOC105045870, LOC105045881, LOC105045884, LOC105045886, LOC105045894, LOC105045901, LOC105045902, LOC105045904, LOC105045910, LOC105045925, LOC105045953, LOC105045961, LOC105045979, LOC105045996, LOC105046011, LOC105046012, LOC105046021, LOC105046036, LOC105046042, LOC105046077, LOC105046082, LOC105046092, LOC105046100,
LOC105046106, LOC105046108, LOC105046117, LOC105046118, LOC105046136, LOC105046140, LOC105046142, LOC105046160, LOC105046170, LOC105046176, LOC105046177, LOC105046182, LOC105046183, LOC105046189, LOC105046194, LOC105046196, LOC105046197, LOC105046206, LOC105046208, LOC105046211, LOC105046214, LOC105046216, LOC105046218, LOC105046222, LOC105046244,
LOC105046245, LOC105046246, LOC105046268, LOC105046276, LOC105046301, LOC105046344, LOC105046368, LOC105046372, LOC105046406, LOC105046417, LOC105046418, LOC105046419, LOC105046427, LOC105046444, LOC105046445, LOC105046450, LOC105046474, LOC105046488, LOC105046506, LOC105046510, LOC105046518, LOC105046524, LOC105046530, LOC105046531, LOC105046547,
LOC105046560, LOC105046568, LOC105046585, LOC105046586, LOC105046591, LOC105046606, LOC105046614, LOC105046624, LOC105046643, LOC105046645, LOC105046659, LOC105046726, LOC105046729, LOC105046778, LOC105046783, LOC105046784, LOC105046818, LOC105046819, LOC105046825, LOC105046845, LOC105046853, LOC105046882, LOC105046885, LOC105046891, LOC105046926,
LOC105046927, LOC105046930, LOC105046943, LOC105046966, LOC105046969, LOC105046978, LOC105046992, LOC105046996, LOC105046998, LOC105047009, LOC105047014, LOC105047037, LOC105047045, LOC105047057, LOC105047059, LOC105047072, LOC105047081, LOC105047088, LOC105047108, LOC105047136, LOC105047142, LOC105047161, LOC105047171, LOC105047175, LOC105047191,
LOC105047195, LOC105047219, LOC105047228, LOC105047236, LOC105047239, LOC105047249, LOC105047257, LOC105047260, LOC105047263, LOC105047267, LOC105047296, LOC105047301, LOC105047317, LOC105047319, LOC105047336, LOC105047351, LOC105047353, LOC105047373, LOC105047380, LOC105047405, LOC105047409, LOC105047430, LOC105047435, LOC105047436, LOC105047450,
LOC105047451, LOC105047452, LOC105047455, LOC105047461, LOC105047463, LOC105047474, LOC105047482, LOC105047486, LOC105047491, LOC105047516, LOC105047517, LOC105047519, LOC105047525, LOC105047533, LOC105047538, LOC105047542, LOC105047544, LOC105047570, LOC105047581, LOC105047611, LOC105047651, LOC105047660, LOC105047662, LOC105047676, LOC105047677
